Target: ABCB4
Organism: Homo sapiens
Evidence: text mining, prediction, high-throughput screens or automatic expansion of pathway diagrams; not curated as such by hand
Identifier: P21439
Protein name: Phosphatidylcholine translocator ABCB4

Text-mined or predicted regulation:
- Transcription factors without a cited paper, each regulates transcription of ABCB4: CCNT2, CEBPB, E2F6, EP300, GATA1, GATA2, HDAC2, JUN, JUNB, JUND, MAX, MYC, REST, SMARCA4, TAL1, YY1 [ENCODE-distal]; CTCF, E2F4, ESR1, FOS, FOXA1, GATA3, HNF4A, STAT1, TFAP2C [PAZAR, DoRothEA confidence D]; EGR1 [ENCODE-distal, HOCOMOCO, PAZAR, DoRothEA confidence C]; ETS1, SPI1 [RegNetwork, TRED, DoRothEA confidence D]; MEF2C [ReMap, DoRothEA confidence D]; RUNX1 [HOCOMOCO, JASPAR, PAZAR, DoRothEA confidence C]